Organism: Devosia soli. Proteins placed by automatic annotation (unreviewed entries).

Sub-pathway: UDP-N-acetyl-alpha-D-glucosamine from N-acetyl-alpha-D-glucosamine 1-phosphate
Step 1 of 1: UDP-N-acetylglucosamine diphosphorylase (EC 2.7.7.23); glucosamine-1-phosphate N-acetyltransferase (EC 2.3.1.157). Genes: glmU (VW35_04320, A0A0F5LBH3)
  N-acetyl-alpha-D-glucosamine 1-phosphate + UTP + H(+) = UDP-N-acetyl-alpha-D-glucosamine + diphosphate [RHEA:13509]
  alpha-D-glucosamine 1-phosphate + acetyl-CoA = N-acetyl-alpha-D-glucosamine 1-phosphate + CoA + H(+) [RHEA:13725]

Pathway: UDP-N-acetyl-alpha-D-glucosamine biosynthesis (nucleotide-sugar biosynthesis) in Devosia soli.
